Pantothenate and CoA biosynthesis - Babesia microti
KEGG pathway bmic00770
Organism: Babesia microti (Eukaryotes > Protists > Alveolates > Apicomplexans)
Derived from the reference map by orthology, which does not show that the pathway is active here.
Class: Metabolism > Metabolism of cofactors and vitamins

Reactions
- Pantothenate => D-4'-Phosphopantothenate. ATP + Pantothenate <=> ADP + D-4'-Phosphopantothenate (R03018, EC 2.7.1.33). Catalysed by type II pantothenate kinase: BMR1_03g04645, BMR1_02g03650.
- Dephospho-CoA => CoA. ATP + Dephospho-CoA <=> ADP + CoA (R00130, EC 2.7.1.24). Catalysed by dephospho-CoA kinase: BMR1_03g03890.
- Pantetheine => Pantetheine 4'-phosphate. ATP + Pantetheine <=> ADP + Pantetheine 4'-phosphate (R02971, EC 2.7.1.33). Catalysed by type II pantothenate kinase: BMR1_03g04645, BMR1_02g03650.
- N-((R)-Pantothenoyl)-L-cysteine => (R)-4'-Phosphopantothenoyl-L-cysteine. ATP + N-((R)-Pantothenoyl)-L-cysteine <=> ADP + (R)-4'-Phosphopantothenoyl-L-cysteine (R04391, EC 2.7.1.33). Catalysed by type II pantothenate kinase: BMR1_03g04645, BMR1_02g03650.
